A KEGG organism pathway
Organism: Malania oleifera (Eukaryotes > Plants > Eudicots > Ximeniaceae)
Projected from a reference pathway through KEGG orthologs, so not all of it need apply to this organism.

## Interactions and regulation (reference wiring, genes placed by orthology)
- The complex of 131151728 [PHYB] + 131152949 [PIF3] induces expression of 131165748 [LHY].
- 131165748 [LHY] represses expression of 131146383 [TOC1] and 131154561 [TCP21].
- 131146383 [TOC1] inhibits 131154561 [TCP21].
- 131146383 [TOC1] represses expression of 131162239 [GI].
- 131152949 [PIF3] binds 131151728 [PHYB].
- 131151765 [ELF3]/131164019 [ELF3] inhibits 131151728 [PHYB].
- 131151728 [PHYB] changes state to 131151728 [PHYB].
- 131149273 [PRR7]/131149688 [PRR7] represses expression of 131165748 [LHY].
- 131146039 [PRR5]/131161620 [PRR5] represses expression of 131165748 [LHY].
- 131153017 [PHYA] changes state to 131153017 [PHYA].
- 131152949 [PIF3] binds 131153017 [PHYA].
- 131161639 [CRY1]/131151079 [CRY2] inhibits the complex of 131146361 [RFWD2]/131148755 [RFWD2]/131153379 [RFWD2] + 131151765 [ELF3]/131164019 [ELF3] and the complex of 131146361 [RFWD2]/131148755 [RFWD2]/131153379 [RFWD2] + 131157577 [SPA1_2]/131166319 [SPA1_2]/131152626 [SPA3_4].
- The complex of 131146361 [RFWD2]/131148755 [RFWD2]/131153379 [RFWD2] + 131157577 [SPA1_2]/131166319 [SPA1_2]/131152626 [SPA3_4] inhibits 131152003 [HY5] by ubiquitination.
- The complex of 131146361 [RFWD2]/131148755 [RFWD2]/131153379 [RFWD2] + 131151765 [ELF3]/131164019 [ELF3] inhibits 131162239 [GI] by ubiquitination.
- 131162239 [GI] activates the complex of 131152716 [FKF1] + 131162239 [GI] and the complex of 131165819 [ZTL] + 131162239 [GI].
- 131162239 [GI] induces expression of 131159653 [CO].
- The complex of 131165819 [ZTL] + 131162239 [GI] inhibits 131146383 [TOC1] by ubiquitination.

## Genes
- 131151728: phytochrome B-like [K12121]
- 131153017: phytochrome A1-like [K12120]
- 131152949: transcription factor PIF3-like isoform X1 [K12126]
- 131151765: protein EARLY FLOWERING 3 [K12125]
- 131164019: protein HEADING DATE 3B [K12125]
- 131149273: two-component response regulator-like APRR3 isoform X1 [K12129]
- 131149688: two-component response regulator-like PRR73 [K12129]
- 131146039: two-component response regulator-like APRR9 [K12130]
- 131161620: two-component response regulator-like APRR5 [K12130]
- 131165748: protein LATE ELONGATED HYPOCOTYL-like isoform X1 [K12133]
- 131150630: casein kinase II subunit alpha-like [K03097; EC 2.7.11.1]
- 131152651: casein kinase II subunit alpha-2-like isoform X1 [K03097; EC 2.7.11.1]
- 131161262: casein kinase II subunit alpha-2 [K03097; EC 2.7.11.1]
- 131160279: casein kinase II subunit beta-1-like [K03115]
- 131164507: casein kinase II subunit beta-1-like isoform X1 [K03115]
- 131165709: putative casein kinase II subunit beta-4 [K03115]
- 131154561: transcription factor TCP7 [K16221]
- 131146383: two-component response regulator-like APRR1 [K12127]
- 131165819: adagio protein 1 [K12115]
- 131162239: protein GIGANTEA [K12124]
- 131143529: chalcone synthase [K00660; EC 2.3.1.74]
- 131152400: chalcone synthase 2 [K00660; EC 2.3.1.74]
- 131161639: cryptochrome-1 isoform X1 [K12118]
- 131151079: cryptochrome-1 isoform X1 [K12119]
- 131146361: WD repeat-containing protein RUP2 [K10143; EC 2.3.2.27]
- 131148755: E3 ubiquitin-protein ligase COP1 isoform X1 [K10143; EC 2.3.2.27]
- 131153379: E3 ubiquitin-protein ligase COP1-like isoform X1 [K10143; EC 2.3.2.27]
- 131152716: adagio protein 3 [K12116]
- 131159653: zinc finger protein CONSTANS-LIKE 2 [K12135]
- 131157577: protein SPA1-RELATED 2-like isoform X1 [K16240]
- 131166319: protein SUPPRESSOR OF PHYA-105 1-like isoform X1 [K16240]
- 131152626: protein SPA1-RELATED 3-like isoform X1 [K26557]
- 131152003: transcription factor HY5 isoform X1 [K16241]

The pathway described above: Circadian rhythm - plant - Malania oleifera
KEGG pathway mof04712
Class: Organismal Systems > Environmental adaptation

The circadian system is an endogenous rhythm with the period of about 24 hours to provide temporal organization of biological activity. In Arabidopsis the circadian oscillator at the core of this system is composed of the interlocked feedback loop formed by the major transcriptional factors CCA1 (circadian clock associated), LHY (late elongated hypocotyl) and TOC1 (timing of cab), a pseudo response regulator (PRR). The morning-expressed CCA1/LHY Myb transcription factors suppress TOC1 expression by binding to its promoter. Moreover, CCA1/LHY activates the expression of PRR7/9 in the morning and then PRR7/9 repress the transcription of CCA1/LHY during the rest of the day. By contrast, the evening-expressed TOC1 activates the expression of CCA1/LHY.
